# Glycine, serine and threonine metabolism - Megasphaera stantonii
KEGG pathway meg00260
Organism: Megasphaera stantonii (Prokaryotes > Bacteria > other Bacillota > Megasphaera)
Projected from a reference pathway through KEGG orthologs, so not all of it need apply to this organism.
Class: Metabolism > Amino acid metabolism

Serine is derived from 3-phospho-D-glycerate, an intermediate of glycolysis, and glycine is derived from serine. Threonine is an essential amino acid, which animals cannot synthesize. In bacteria and plants, threonine is derived from aspartate.

Threonine biosynthesis, aspartate => homoserine => threonine (module M00018, complete in this genome):
Step 1: L-Aspartate => 4-Phospho-L-aspartate. ATP + L-Aspartate <=> ADP + 4-Phospho-L-aspartate (R00480, EC 2.7.2.4). Catalysed by aspartate kinase: DKB62_12200.
Step 2: 4-Phospho-L-aspartate => L-Aspartate 4-semialdehyde. L-Aspartate 4-semialdehyde + Orthophosphate + NADP+ <=> 4-Phospho-L-aspartate + NADPH + H+ (R02291, EC 1.2.1.11). Catalysed by aspartate-semialdehyde dehydrogenase: DKB62_10240.
Step 3: L-Aspartate 4-semialdehyde <=> L-Homoserine. L-Homoserine + NAD+ <=> L-Aspartate 4-semialdehyde + NADH + H+ (R01773, EC 1.1.1.3). Catalysed by homoserine dehydrogenase: DKB62_08945. Alternatively: L-Homoserine + NADP+ <=> L-Aspartate 4-semialdehyde + NADPH + H+ (R01775, EC 1.1.1.3). Catalysed by homoserine dehydrogenase: DKB62_08945.
Step 4: L-Homoserine => O-Phospho-L-homoserine. ATP + L-Homoserine <=> ADP + O-Phospho-L-homoserine (R01771, EC 2.7.1.39). Catalysed by homoserine kinase: DKB62_08950.
Step 5: O-Phospho-L-homoserine => L-Threonine. O-Phospho-L-homoserine + H2O <=> L-Threonine + Orthophosphate (R01466, EC 4.2.3.1). Catalysed by threonine synthase: DKB62_01595.

Serine biosynthesis, glycerate-3P => serine (module M00020, complete in this genome):
Step 1: 3-Phospho-D-glycerate <=> 3-Phosphonooxypyruvate. 3-Phospho-D-glycerate + NAD+ <=> 3-Phosphonooxypyruvate + NADH + H+ (R01513, EC 1.1.1.95). Catalysed by D-3-phosphoglycerate dehydrogenase / 2-oxoglutarate reductase: DKB62_05170, DKB62_08200, DKB62_08690.
Step 2: 3-Phosphonooxypyruvate <=> O-Phospho-L-serine. O-Phospho-L-serine + 2-Oxoglutarate <=> 3-Phosphonooxypyruvate + L-Glutamate (R04173, EC 2.6.1.52). Catalysed by phosphoserine aminotransferase: DKB62_08685.
Step 3: O-Phospho-L-serine => L-Serine. O-Phospho-L-serine + H2O <=> L-Serine + Orthophosphate (R00582, EC 3.1.3.3). Catalysed by phosphoserine phosphatase: DKB62_08695.

Further reactions:
  L-Serine => Pyruvate. L-Serine <=> Pyruvate + Ammonia (R00220, EC 4.3.1.17, 4.3.1.19). Catalysed by L-serine dehydratase: sdaAA (DKB62_04235), sdaAB (DKB62_04240); threonine dehydratase: DKB62_10480.
  L-Threonine <=> Glycine. L-Threonine <=> Glycine + Acetaldehyde (R00751, EC 4.1.2.48). Catalysed by threonine aldolase: DKB62_02245.
  Glycine <=> L-Allothreonine. L-Allothreonine <=> Glycine + Acetaldehyde (R06171, EC 4.1.2.48). Catalysed by threonine aldolase: DKB62_02245.
  L-Threonine => 2-Oxobutanoate. L-Threonine <=> 2-Oxobutanoate + Ammonia (R00996, EC 4.3.1.19). Catalysed by threonine dehydratase: DKB62_10480.
  D-Serine <=> Pyruvate. D-Serine <=> Pyruvate + Ammonia (R00221, EC 4.3.1.18). Catalysed by D-serine dehydratase: DKB62_06230.
  L-Serine => Phosphatidylserine. CDP-diacylglycerol + L-Serine <=> CMP + Phosphatidylserine (R01800, EC 2.7.8.8). Catalysed by CDP-diacylglycerol---serine O-phosphatidyltransferase: DKB62_04530.
  L-Serine => L-Tryptophan. L-Serine + Indoleglycerol phosphate <=> L-Tryptophan + D-Glyceraldehyde 3-phosphate + H2O (R02722, EC 4.2.1.20). Catalysed by tryptophan synthase alpha chain: DKB62_04980; tryptophan synthase beta chain: trpB (DKB62_04985).
  2-Phospho-D-glycerate <=> 3-Phospho-D-glycerate (R01518, EC 5.4.2.11, 5.4.2.12). Catalysed by 2,3-bisphosphoglycerate-independent phosphoglycerate mutase: DKB62_03460; 2,3-bisphosphoglycerate-dependent phosphoglycerate mutase: DKB62_03500.

Modules complete in this genome:
  Serine biosynthesis, glycerate-3P => serine (M00020)
  Threonine biosynthesis, aspartate => homoserine => threonine (M00018)
